Peptidoglycan biosynthesis in Corynebacterium comes

Class: Cell wall biogenesis. Proteins placed by automatic annotation (unreviewed entries).

Member: D-alanine--D-alanine ligase (EC 6.3.2.4). Genes: ddl (CETAM_05925, A0A6B8VGN0)
  2 D-alanine + ATP = D-alanyl-D-alanine + ADP + phosphate + H(+) [RHEA:11224]
Member: UDP-N-acetylmuramate dehydrogenase (EC 1.3.1.98). Genes: murB (CETAM_01805, A0A6B8VXC6)
  UDP-N-acetyl-alpha-D-muramate + NADP(+) = UDP-N-acetyl-3-O-(1-carboxyvinyl)-alpha-D-glucosamine + NADPH + H(+) [RHEA:12248]
Member: glutamate racemase (EC 5.1.1.3). Genes: racE (CETAM_10865, A0A6B8W3A2)
  L-glutamate = D-glutamate [RHEA:12813]
Member: UDP-N-acetylmuramoyl-L-alanine--D-glutamate ligase (EC 6.3.2.9). Genes: murD (CETAM_08760, A0A6B8W259)
  UDP-N-acetyl-alpha-D-muramoyl-L-alanine + D-glutamate + ATP = UDP-N-acetyl-alpha-D-muramoyl-L-alanyl-D-glutamate + ADP + phosphate + H(+) [RHEA:16429]
Member: UDP-N-acetylglucosamine 1-carboxyvinyltransferase (EC 2.5.1.7). Genes: murA (CETAM_11060, A0A6B8W684)
  phosphoenolpyruvate + UDP-N-acetyl-alpha-D-glucosamine = UDP-N-acetyl-3-O-(1-carboxyvinyl)-alpha-D-glucosamine + phosphate [RHEA:18681]
Member: UDP-N-acetylmuramate--L-alanine ligase (EC 6.3.2.8). Genes: murC (CETAM_08745, A0A6B8VLP8)
  UDP-N-acetyl-alpha-D-muramate + L-alanine + ATP = UDP-N-acetyl-alpha-D-muramoyl-L-alanine + ADP + phosphate + H(+) [RHEA:23372]
Member: UDP-N-acetylmuramoyl-L-alanyl-D-glutamate--2,6-diaminopimelate ligase (EC 6.3.2.13). Genes: murE (CETAM_08775, A0A6B8VPM8)
  UDP-N-acetyl-alpha-D-muramoyl-L-alanyl-D-glutamate + meso-2,6-diaminopimelate + ATP = UDP-N-acetyl-alpha-D-muramoyl-L-alanyl-gamma-D-glutamyl-meso-2,6-diaminopimelate + ADP + phosphate + H(+) [RHEA:23676]
Member: peptidoglycan glycosyltransferase (EC 2.4.99.28). Genes: ftsW2 (CETAM_08755, A0A6B8W0X1)
  [GlcNAc-(1->4)-Mur2Ac(oyl-L-Ala-gamma-D-Glu-L-Lys-D-Ala-D-Ala)](n)-di-trans,octa-cis-undecaprenyl diphosphate + beta-D-GlcNAc-(1->4)-Mur2Ac(oyl-L-Ala-gamma-D-Glu-L-Lys-D-Ala-D-Ala)-di-trans,octa-cis-undecaprenyl diphosphate = [GlcNAc-(1->4)-Mur2Ac(oyl-L-Ala-gamma-D-Glu-L-Lys-D-Ala-D-Ala)](n+1)-di-trans,octa-cis-undecaprenyl diphosphate + di-trans,octa-cis-undecaprenyl diphosphate + H(+) [RHEA:23708]
Member: UDP-N-acetylmuramoyl-tripeptide--D-alanyl-D-alanine ligase (EC 6.3.2.10). Genes: murF (CETAM_08770, A0A6B8WE60)
  D-alanyl-D-alanine + UDP-N-acetyl-alpha-D-muramoyl-L-alanyl-gamma-D-glutamyl-meso-2,6-diaminopimelate + ATP = UDP-N-acetyl-alpha-D-muramoyl-L-alanyl-gamma-D-glutamyl-meso-2,6-diaminopimeloyl-D-alanyl-D-alanine + ADP + phosphate + H(+) [RHEA:28374]
Member: phospho-N-acetylmuramoyl-pentapeptide-transferase (EC 2.7.8.13). Genes: mraY (CETAM_08765, A0A6B8VZ65)
  UDP-N-acetyl-alpha-D-muramoyl-L-alanyl-gamma-D-glutamyl-meso-2,6-diaminopimeloyl-D-alanyl-D-alanine + di-trans,octa-cis-undecaprenyl phosphate = di-trans,octa-cis-undecaprenyl diphospho-N-acetyl-alpha-D-muramoyl-L-alanyl-D-glutamyl-meso-2,6-diaminopimeloyl-D-alanyl-D-alanine + UMP [RHEA:28386]
Member: undecaprenyldiphospho-muramoylpentapeptide beta-N-acetylglucosaminyltransferase (EC 2.4.1.227). Genes: murG (CETAM_08750, A0A6B8VUF9)
  di-trans,octa-cis-undecaprenyl diphospho-N-acetyl-alpha-D-muramoyl-L-alanyl-D-glutamyl-meso-2,6-diaminopimeloyl-D-alanyl-D-alanine + UDP-N-acetyl-alpha-D-glucosamine = di-trans,octa-cis-undecaprenyl diphospho-[N-acetyl-alpha-D-glucosaminyl-(1->4)]-N-acetyl-alpha-D-muramoyl-L-alanyl-D-glutamyl-meso-2,6-diaminopimeloyl-D-alanyl-D-alanine + UDP + H(+) [RHEA:31227]
Member: lipid II isoglutaminyl synthase (glutamine-hydrolyzing) (EC 6.3.5.13); glutaminase (EC 3.5.1.2). Genes: gatD (CETAM_01320, A0A6B8W1P0)
  beta-D-GlcNAc-(1->4)-Mur2Ac(oyl-L-Ala-gamma-D-Glu-L-Lys-D-Ala-D-Ala)-di-trans,octa-cis-undecaprenyl diphosphate + L-glutamine + ATP + H2O = beta-D-GlcNAc-(1->4)-Mur2Ac(oyl-L-Ala-D-isoglutaminyl-L-Lys-D-Ala-D-Ala)-di-trans,octa-cis-undecaprenyl diphosphate + L-glutamate + ADP + phosphate + H(+) [RHEA:57928]
  L-glutamine + H2O = L-glutamate + NH4(+) [RHEA:15889]
Member: lipid II isoglutaminyl synthase (glutamine-hydrolyzing) (EC 6.3.5.13). Genes: murT (CETAM_01325, A0A6B8VU46)
  beta-D-GlcNAc-(1->4)-Mur2Ac(oyl-L-Ala-gamma-D-Glu-L-Lys-D-Ala-D-Ala)-di-trans,octa-cis-undecaprenyl diphosphate + L-glutamine + ATP + H2O = beta-D-GlcNAc-(1->4)-Mur2Ac(oyl-L-Ala-D-isoglutaminyl-L-Lys-D-Ala-D-Ala)-di-trans,octa-cis-undecaprenyl diphosphate + L-glutamate + ADP + phosphate + H(+) [RHEA:57928]
  beta-D-GlcNAc-(1->4)-Mur2Ac(oyl-L-Ala-gamma-D-O-P-Glu-L-Lys-D-Ala-D-Ala)-di-trans,octa-cis-undecaprenyl diphosphate + NH4(+) = beta-D-GlcNAc-(1->4)-Mur2Ac(oyl-L-Ala-D-isoglutaminyl-L-Lys-D-Ala-D-Ala)-di-trans,octa-cis-undecaprenyl diphosphate + phosphate + H(+) [RHEA:57932]
  beta-D-GlcNAc-(1->4)-Mur2Ac(oyl-L-Ala-gamma-D-Glu-L-Lys-D-Ala-D-Ala)-di-trans,octa-cis-undecaprenyl diphosphate + ATP = beta-D-GlcNAc-(1->4)-Mur2Ac(oyl-L-Ala-gamma-D-O-P-Glu-L-Lys-D-Ala-D-Ala)-di-trans,octa-cis-undecaprenyl diphosphate + ADP [RHEA:59488]
Other members. Genes: lppS (CETAM_10695, A0A6B8VVL8), CETAM_02430 (A0A6B8VYJ3), CETAM_04720 (A0A6B8VYT5)
